Pathway: Peroxisome - Yersinia pseudotuberculosis IP 31758 (serotype O:1b)
KEGG pathway ypi04146
Organism: Yersinia pseudotuberculosis IP 31758 (serotype O:1b) (Prokaryotes > Bacteria > Enterobacteria > Yersinia)
Genes are placed on KEGG's reference pathway by orthology. The organism may not use every step.
Class: Cellular Processes > Transport and catabolism

## Genes
fadD (YpsIP31758_2014): long-chain-fatty-acid--CoA ligase [K01897; EC 6.2.1.3]
YpsIP31758_3402: AMP binding protein [K01897; EC 6.2.1.3]
YpsIP31758_3851: hydrolase, NUDIX family [K03426; EC 3.6.1.22]
icd (YpsIP31758_1615): isocitrate dehydrogenase, NADP-dependent [K00031; EC 1.1.1.42]
katA (YpsIP31758_2776): catalase [K03781; EC 1.11.1.6]
sodC (YpsIP31758_3315): copper/zinc superoxide dismutase [K04565; EC 1.15.1.1]
sodB (YpsIP31758_1756): superoxide dismutase (Fe) [K04564; EC 1.15.1.1]
sodA (YpsIP31758_4121): superoxide dismutase (Mn) [K04564; EC 1.15.1.1]
